Organism: Buceros rhinoceros silvestris. Proteins placed by automatic annotation (unreviewed entries).

Member: cholesterol monooxygenase (side-chain-cleaving) (EC 1.14.15.6). Genes: N320_07195 (A0A091HIX7)
  6 reduced [adrenodoxin] + cholesterol + 3 O2 + 6 H(+) = 4-methylpentanal + pregnenolone + 6 oxidized [adrenodoxin] + 4 H2O [RHEA:35739]

Pathway: C21-steroid hormone metabolism (lipid metabolism) in Buceros rhinoceros silvestris.
